A KEGG organism pathway
Organism: Rhodobacter xanthinilyticus (Prokaryotes > Bacteria > Alphaproteobacteria > Rhodobacter)
The steps and any description are KEGG's general ones. This genome's genes are matched to them by orthology.

Reactions
2-Chloroethanol => Chloroacetaldehyde. 2-Chloroethanol + 2 Ferricytochrome c <=> Chloroacetaldehyde + 2 Ferrocytochrome c + 2 H+ (R05285, EC 1.1.2.8). Catalysed by alcohol dehydrogenase (cytochrome c): LPB142_05060.
Chloroacetaldehyde => Chloroacetic acid. Chloroacetaldehyde + NAD+ + H2O <=> Chloroacetic acid + NADH + H+ (R05286, EC 1.2.1.3). Catalysed by aldehyde dehydrogenase (NAD+): LPB142_02080, LPB142_03540, LPB142_07230, LPB142_07835.
trans-3-Chloro-2-propene-1-ol => trans-3-Chloroallyl aldehyde. trans-3-Chloro-2-propene-1-ol + NAD+ <=> trans-3-Chloroallyl aldehyde + NADH + H+ (R05233, EC 1.1.1.1). Catalysed by S-(hydroxymethyl)glutathione dehydrogenase / alcohol dehydrogenase: LPB142_04985.
trans-3-Chloroallyl aldehyde => trans-3-Chloroacrylic acid. trans-3-Chloroallyl aldehyde + H2O <=> trans-3-Chloroacrylic acid + 2 H+ (R05237, EC 1.2.1.3). Catalysed by aldehyde dehydrogenase (NAD+): LPB142_02080, LPB142_03540, LPB142_07230, LPB142_07835.
cis-3-Chloro-2-propene-1-ol => cis-3-Chloroallyl aldehyde. cis-3-Chloro-2-propene-1-ol + NAD+ <=> cis-3-Chloroallyl aldehyde + NADH + H+ (R05234, EC 1.1.1.1). Catalysed by S-(hydroxymethyl)glutathione dehydrogenase / alcohol dehydrogenase: LPB142_04985.
cis-3-Chloroallyl aldehyde => cis-3-Chloroacrylic acid. cis-3-Chloroallyl aldehyde + H2O <=> cis-3-Chloroacrylic acid + 2 H+ (R05238, EC 1.2.1.3). Catalysed by aldehyde dehydrogenase (NAD+): LPB142_02080, LPB142_03540, LPB142_07230, LPB142_07835.

Compounds on the reference map, across all species
CO2; Acetyl-CoA; Glyoxylate; Formate; Formaldehyde; Acetaldehyde; Glycolate; Oxalate; 3-Oxopropanoate; CO; Ethylene glycol; Acetylene; Dichloromethane; Ethylene; Ethylene oxide; trans-1,3-Dichloropropene; cis-1,3-Dichloropropene; trans-3-Chloro-2-propene-1-ol; cis-3-Chloro-2-propene-1-ol; trans-3-Chloroallyl aldehyde; trans-3-Chloroacrylic acid; cis-3-Chloroacrylic acid; 1,2-Dichloroethane; 2-Chloroethanol; Chloroacetaldehyde; Chloroacetic acid; Tetrachloroethene; Trichloroethene; trans-1,2-Dichloroethene; cis-1,2-Dichloroethene; Vinyl chloride; Trichloroethanol; TCE epoxide; Dichloroacetate; Trichloroacetate; Chloral; cis-3-Chloroallyl aldehyde; 1,1,1-Trichloroethane; 1,1-Dichloroethane; Chloroethane; Chloroethylene oxide; 2-Hydroxyethyl-CoM; 2-Chloro-2-hydroxyethyl-CoM

Name of this pathway: Chloroalkane and chloroalkene degradation - Rhodobacter xanthinilyticus
KEGG pathway rhp00625
Class: Metabolism > Xenobiotics biodegradation and metabolism

Related pathways
Pyruvate metabolism; Glyoxylate and dicarboxylate metabolism; Methane metabolism
